Marinobacter salinisoli LPB0319

Carbohydrate-active enzymes of this genome, by CAZy family (locus or protein name [GenBank protein]).
Taxonomy ID: 2769486
Lineage: cellular organisms; Bacteria; Pseudomonadati; Pseudomonadota; Gammaproteobacteria; Pseudomonadales; Marinobacteraceae; Marinobacter
Glycoside Hydrolases (GH) in 11 proteins; GlycosylTransferases (GT) in 37 proteins; Carbohydrate Esterases (CE) in 2 proteins; Carbohydrate-Binding Modules (CBM) in 4 proteins

GH13 (1): LPB19_09300 [QSP93425.1]
GH23 (2): LPB19_16445 [QSP94736.1]; LPB19_13995 (MltF) [QSP94281.1]
GH23+CBM50+CBM50+CBM50 (1): LPB19_11235 [QSP93770.1]
GH73 (1): LPB19_13015 (FlgJ) [QSP94104.1]
GH84 (1): LPB19_01850 [QSP95188.1]
GH103 (1): LPB19_02360 [QSP96427.1]
GHnc (4): LPB19_16290 [QSP96604.1]; LPB19_15215 [QSP94508.1]; LPB19_09670 (MltG) [QSP93493.1]; LPB19_07445 [QSP96203.1]
GT2 (7): LPB19_10750 [QSP93682.1]; LPB19_12335 [QSP93979.1]; LPB19_06635 [QSP96058.1]; LPB19_06650 [QSP96061.1]; LPB19_14125 [QSP96578.1]; LPB19_09815 [QSP93520.1]; LPB19_09840 [QSP93524.1]
GT4 (14): LPB19_15010 [QSP94469.1]; LPB19_10740 [QSP93681.1]; LPB19_06655 [QSP96062.1]; LPB19_09305 [QSP93426.1]; LPB19_06605 [QSP96052.1]; LPB19_12330 [QSP93978.1]; LPB19_10730 [QSP93679.1]; LPB19_09870 [QSP96532.1]; LPB19_09805 [QSP93518.1]; LPB19_10675 [QSP93668.1]; LPB19_09820 [QSP93521.1]; LPB19_00100 [QSP94867.1]; LPB19_11730 [QSP93864.1]; LPB19_06660 [QSP96063.1]
GT9 (1): LPB19_06595 [QSP96050.1]
GT19 (1): LPB19_09440 (LpxB) [QSP96528.1]
GT25 (1): LPB19_06620 [QSP96055.1]
GT26 (1): LPB19_12340 [QSP93980.1]
GT28 (1): LPB19_07240 (MurG) [QSP96168.1]
GT30 (1): LPB19_06675 (WaaA) [QSP96066.1]
GT32 (1): LPB19_06625 [QSP96056.1]
GT51 (3): LPB19_06770 [QSP96085.1]; LPB19_16380 (MtgA) [QSP94724.1]; LPB19_06045 (MrcB) [QSP95961.1]
GT81 (1): LPB19_09295 [QSP93424.1]
GT119 (2): LPB19_07235 (FtsW) [QSP96167.1]; LPB19_07440 (RodA) [QSP96202.1]
GT121 (2): LPB19_06630 [QSP96057.1]; LPB19_10700 [QSP93673.1]
GTnc (1): LPB19_10705 [QSP93674.1]
CE4 (1): LPB19_02740 (PuuE) [QSP95356.1]
CE11 (1): LPB19_07270 [QSP96173.1]
CBM50 (3): LPB19_04010 [QSP95591.1]; LPB19_15615 [QSP94579.1]; LPB19_13760 [QSP96573.1]